Urate degradation in Pseudoponticoccus marisrubri

Class: Purine metabolism. Proteins placed by automatic annotation (unreviewed entries).

Other members. Genes: AVJ23_10895 (A0A0W7WJZ3)
